EMBL GEMs Anaerovirgula multivorans SCA: Methionine Metabolism
Organism: Anaerovirgula multivorans SCA
16 reactions and 17 genes.
The model file names no subsystems; reactions are grouped by the subsystem or pathway that their identifiers have in BiGG, VMH, KEGG or MetaCyc, so a group may be only a fragment of its pathway.

- L-Cystathionine + H2O => 2-Oxobutanoate + L-Cysteine + Ammonium in the cytosol. Cystathionine g lyase (EC 4.4.1.1), encoded by WP_089281690.1 or WP_089284784.1.
- L-Cystathionine + H2O => L-Homocysteine + Ammonium + Pyruvate in the cytosol. Cystathionine b-lyase (EC 4.4.1.8), encoded by WP_089281168.1 or WP_089281689.1 or WP_089281690.1 or WP_089283828.1.
- 5-Methyltetrahydrofolate + L-Homocysteine => H+ + L-Methionine + 5,6,7,8-Tetrahydrofolate in the cytosol. Methionine synthase (EC 2.1.1.13), encoded by WP_089281688.1 or WP_089282221.1.
- ATP + H2O + L-Methionine => S-Adenosyl-L-methionine + Phosphate + Diphosphate in the cytosol. Methionine adenosyltransferase (EC 2.5.1.6), encoded by WP_089283264.1.
- S-Adenosyl-L-methionine + Cytosine <=> S-Adenosyl-L-homocysteine + H+ + 5-Methylcytosine in the cytosol. Cytosine 5 methyltransferase (EC 2.1.1.37), no gene assigned.
- S-Adenosyl-L-homocysteine + H2O => Adenine + S-Ribosyl-L-homocysteine in the cytosol. S-adenosylhomocysteine nucleosidase (EC 3.2.2.9), encoded by WP_089281144.1.
- S-Ribosyl-L-homocysteine => 4,5-dihydroxy-2,3-pentanedione + L-Homocysteine in the cytosol. S-ribosylhomocysteine cleavage enzyme (EC 4.4.1.21), encoded by WP_089282808.1.
- 4,5-dihydroxy-2,3-pentanedione => H2O + 4-hydroxy-5-methyl-3(2H)-furanone in the cytosol. 4,5-dihydroxy-2,3-pentanedione cyclization (spontaneous), spontaneous (no gene).
- Hydrogen peroxide + L-Methionine => H2O + L-Methionine Sulfoxide in the cytosol. Methionine oxidation (spontaneous), spontaneous (no gene).
- L-Methionine Sulfoxide + Reduced thioredoxin => H2O + L-Methionine + Oxidized thioredoxin in the cytosol. L-methionine-S-oxide reductase (EC 1.8.4.14), encoded by WP_089281664.1 or (WP_089281664.1 and WP_089285653.1) or (WP_089281664.1 and WP_089285697.1).
- Hydrogen peroxide + L-Methionine => H2O + L-methionine-R-sulfoxide in the cytosol. Methionine oxidation 2 (spontaneous), spontaneous (no gene).
- L-methionine-R-sulfoxide + Reduced thioredoxin => H2O + L-Methionine + Oxidized thioredoxin in the cytosol. L-methionine-R-sulfoxide reductase (EC 1.8.4.14), encoded by WP_089281664.1.
- Acetyl-CoA + L-Homoserine <=> CoA + O Acetyl L homoserine in the cytosol. Homoserine O trans acetylase (EC 2.3.1.31), encoded by WP_089283006.1 or WP_089283492.1 or WP_089283493.1.
- Hydrogen sulfide + O Acetyl L homoserine => Acetate + H+ + L-Homocysteine in the cytosol. O acetylhomoserine  thiol  lyase (EC 2.5.1.49), encoded by WP_089283492.1 or WP_089284783.1.
- L-Homoserine + Succinyl-CoA => CoA + O-Succinyl-L-homoserine in the cytosol. Homoserine O-succinyltransferase (EC 2.3.1.46), encoded by WP_089283493.1.
- Hydrogen sulfide + O-Succinyl-L-homoserine => H+ + L-Homocysteine + Succinate in the cytosol. O-succinylhomoserine lyase (H2S) (EC 2.5.1.48), encoded by WP_089283492.1.